Propanoate metabolism in Bacteroides fragilis ERR1204056
Subsystem of AGORA2 Bacteroides fragilis ERR1204056, a genome-scale metabolic model of Bacteroides fragilis ERR1204056, version 2.01. It holds 6 reactions and 11 genes.

- Acetoacetate + ATP + CoA => Acetoacetyl-CoA + AMP + Diphosphate in the cytosol. Acetoacetyl Coenzyme A:Acetate Coa-Transferase (EC 6.2.1.16), encoded by (ERR1204056.contigs.RAST.CDS.1754 or ERR1204056.contigs.RAST.CDS.4073 or ERR1204056.contigs.RAST.CDS.844 or ERR1204056.contigs.RAST.CDS.656 or ERR1204056.contigs.RAST.CDS.3372) and unknown gene.
- Succinyl-CoA <=> (R)-methylmalonyl-CoA(5-) in the cytosol. Methylmalonyl-CoA mutase (EC 5.4.99.2), encoded by ERR1204056.contigs.RAST.CDS.4023.
- (R)-methylmalonyl-CoA(5-) <=> (S)-methylmalonyl-CoA(5-) in the cytosol. methylmalonyl-CoA epimerase (EC 5.1.99.1), encoded by ERR1204056.contigs.RAST.CDS.2287.
- 2-Oxobutanoate + CoA => Formate + Propanoyl-CoA in the cytosol. 2-Oxobutanoate formate lyase (EC 2.3.1.54), encoded by ERR1204056.contigs.RAST.CDS.1436 or ERR1204056.contigs.RAST.CDS.3085.
- phosphate + Propanoyl-CoA => CoA + Propanoyl phosphate in the cytosol. Phosphate acetyltransferase (EC 2.3.1.8), encoded by ERR1204056.contigs.RAST.CDS.4217.
- ADP + Propanoyl phosphate <=> ATP + Propionate in the cytosol. Propionate kinase (EC 2.7.2.1), encoded by ERR1204056.contigs.RAST.CDS.4218.

Genes: ERR1204056.contigs.RAST.CDS.1754, ERR1204056.contigs.RAST.CDS.4073, ERR1204056.contigs.RAST.CDS.844, ERR1204056.contigs.RAST.CDS.656, ERR1204056.contigs.RAST.CDS.3372, ERR1204056.contigs.RAST.CDS.2287, ERR1204056.contigs.RAST.CDS.4023, ERR1204056.contigs.RAST.CDS.1436, ERR1204056.contigs.RAST.CDS.3085, ERR1204056.contigs.RAST.CDS.4218, ERR1204056.contigs.RAST.CDS.4217